Tetrahydrofolate interconversion in Aquimarina brevivitae

Class: One-carbon metabolism. Proteins placed by automatic annotation (unreviewed entries).

Member: glycine hydroxymethyltransferase (EC 2.1.2.1). Genes: glyA (EV197_2714, A0A4Q7NYQ0)
  (6R)-5,10-methylene-5,6,7,8-tetrahydrofolate + glycine + H2O = (6S)-5,6,7,8-tetrahydrofolate + L-serine [RHEA:15481]
Member: methylenetetrahydrofolate reductase (NADH) (EC 1.5.1.54); methylenetetrahydrofolate reductase [NAD(P)H] (EC 1.5.1.20). Genes: EV197_2864 (A0A4Q7NZ16)
  (6S)-5-methyl-5,6,7,8-tetrahydrofolate + NAD(+) = (6R)-5,10-methylene-5,6,7,8-tetrahydrofolate + NADH + H(+) [RHEA:19821]
Member: methylenetetrahydrofolate dehydrogenase (NADP(+)) (EC 1.5.1.5); methenyltetrahydrofolate cyclohydrolase (EC 3.5.4.9). Genes: folD (EV197_1225, A0A4Q7PHH0)
  (6R)-5,10-methylene-5,6,7,8-tetrahydrofolate + NADP(+) = (6R)-5,10-methenyltetrahydrofolate + NADPH [RHEA:22812]
  (6R)-5,10-methenyltetrahydrofolate + H2O = (6R)-10-formyltetrahydrofolate + H(+) [RHEA:23700]
